Organism: Brevibacterium yomogidense. Proteins placed by automatic annotation (unreviewed entries).

Sub-pathway: UDP from UMP (UMPK route)
Step 1 of 1: UMP kinase (EC 2.7.4.22). Genes: pyrH (FM105_11370, A0A1X6XK75)
  UMP + ATP = UDP + ADP [RHEA:24400]

Sub-pathway: CTP from UDP
Step 2 of 2: CTP synthase (glutamine hydrolyzing) (EC 6.3.4.2). Genes: pyrG (FM105_07970, A0A1X6XF92)
  UTP + L-glutamine + ATP + H2O = CTP + L-glutamate + ADP + phosphate + 2 H(+) [RHEA:26426]
  UTP + NH4(+) + ATP = CTP + ADP + phosphate + 2 H(+) [RHEA:16597]
  L-glutamine + H2O = L-glutamate + NH4(+) [RHEA:15889]

Pathway: CTP biosynthesis via de novo pathway (pyrimidine metabolism) in Brevibacterium yomogidense.
